# Streptomycin biosynthesis - Psychrobacter arcticus
KEGG pathway par00521
Organism: Psychrobacter arcticus (Prokaryotes > Bacteria > other Gammaproteobacteria > Psychrobacter)
Derived from the reference map by orthology, which does not show that the pathway is active here.
Class: Metabolism > Biosynthesis of other secondary metabolites

Streptomycin is an aminocyclitol-aminoglycoside antibiotic produced by Streptomyces griseus. Streptomycin consists of aminocyclitol (streptidine), 6-deoxyhexose (streptose), and N-methyl-L-glucosamine moieties, which are formed by independent biosynthetic pathways. All of the moieties are derived from D-glucose. The streptidine moiety is synthesized via myo-inositol, which is then oxidized at C-1 and transaminated to give scyllo-inosamine. After phosphorylation, the compound is transamidinated by arginine. The same procedure is repeated at the C-3 position. The streptose moiety is made from D-glucose via a dTDP-glucose pathway. The exact biosynthetic route for the N-methyl-L-glucosamine moiety is unknown, though the biosynthetic gene cluster have been proposed.

## dTDP-L-Rha biosynthesis, Glc-1P => dTDP-L-Rha (module M00793, complete in this genome)
1. D-Glucose 1-phosphate => dTDP-glucose. dTTP + D-Glucose 1-phosphate <=> Diphosphate + dTDP-glucose (R02328, EC 2.7.7.24). Catalysed by glucose-1-phosphate thymidylyltransferase: rfbA (Psyc_1214).
2. dTDP-glucose => dTDP-4-oxo-6-deoxy-D-glucose. dTDP-glucose <=> dTDP-4-oxo-6-deoxy-D-glucose + H2O (R06513, EC 4.2.1.46). Catalysed by dTDP-glucose 4,6-dehydratase: rffG (Psyc_1212).
3. dTDP-4-oxo-6-deoxy-D-glucose <=> dTDP-4-dehydro-beta-L-rhamnose (R06514, EC 5.1.3.13). Catalysed by dTDP-4-dehydrorhamnose 3,5-epimerase: rfbC (Psyc_1215).
4. dTDP-4-dehydro-beta-L-rhamnose => dTDP-L-rhamnose. dTDP-L-rhamnose + NADP+ <=> dTDP-4-dehydro-beta-L-rhamnose + NADPH + H+ (R02777, EC 1.1.1.133). Catalysed by dTDP-4-dehydrorhamnose reductase: rfbD (Psyc_1213).

## Further reactions
1D-myo-Inositol 3-phosphate => myo-Inositol. 1D-myo-Inositol 3-phosphate + H2O <=> myo-Inositol + Orthophosphate (R01187, EC 3.1.3.25). Catalysed by myo-inositol-1(or 4)-monophosphatase: suhB (Psyc_0222).

## Modules complete in this genome
dTDP-L-Rha biosynthesis, Glc-1P => dTDP-L-Rha (M00793)
